# Coenzyme metabolism > iron-sulfur cluster assembly machinery > mitochondrial ISC system > transfer phase > chaperone (HSCA)

Organism: Oryza sativa Kitaake
Source: MapMan bin assignment (PLAZA 5.0)

Genes assigned to this bin (3):
- OsKitaake02g351000
- OsKitaake03g012200
- OsKitaake09g148500

Identifier: 7.11.2.2.5
Parent bin: Coenzyme metabolism > iron-sulfur cluster assembly machinery > mitochondrial ISC system > transfer phase
